Pathway: D-Amino acid metabolism - Aedes albopictus (Asian tiger mosquito)
KEGG pathway aalb00470
Organism: Aedes albopictus (Asian tiger mosquito) (Eukaryotes > Animals > Insects > Diptera)
The steps and any description are KEGG's general ones. This genome's genes are matched to them by orthology.
Class: Metabolism > Metabolism of other amino acids

Reactions:
* cis-4-Hydroxy-D-proline => 1-Pyrroline-4-hydroxy-2-carboxylate. cis-4-Hydroxy-D-proline + Oxygen <=> 1-Pyrroline-4-hydroxy-2-carboxylate + Hydrogen peroxide (R04221, EC 1.4.3.3). Catalysed by D-amino-acid oxidase: 109409546, 109423386, 109423387, Daao2 (115254205), 115268049.
* D-Ornithine => 5-Amino-2-oxopentanoic acid. D-Ornithine + H2O + Oxygen <=> 5-Amino-2-oxopentanoic acid + Ammonia + Hydrogen peroxide (R02457, EC 1.4.3.3). Catalysed by D-amino-acid oxidase: 109409546, 109423386, 109423387, Daao2, 115268049.
* D-Arginine => 5-Guanidino-2-oxopentanoate. D-Arginine + H2O + Oxygen <=> 5-Guanidino-2-oxopentanoate + Ammonia + Hydrogen peroxide (R02923, EC 1.4.3.3). Catalysed by D-amino-acid oxidase: 109409546, 109423386, 109423387, Daao2, 115268049.
* D-Aspartate => Oxaloacetate. D-Aspartate + H2O + Oxygen <=> Oxaloacetate + Ammonia + Hydrogen peroxide (R00359, EC 1.4.3.1). Catalysed by D-aspartate oxidase: 109417953.
* D-Glutamine => D-Glutamate. D-Glutamine + H2O <=> D-Glutamate + Ammonia (R01579, EC 3.5.1.2). Catalysed by glutaminase: GLS (109424150), 109430836.
* D-Proline => 1-Pyrroline-2-carboxylate. D-Proline + Oxygen <=> 1-Pyrroline-2-carboxylate + Hydrogen peroxide (R02894, EC 1.4.3.3). Catalysed by D-amino-acid oxidase: 109409546, 109423386, 109423387, Daao2, 115268049.

Compounds on the reference map, across all species:
Pyruvate; L-Glutamate; 2-Oxoglutarate; Oxaloacetate; Glycine; L-Alanine; L-Lysine; L-Aspartate; L-Arginine; L-Glutamine; L-Serine; L-Methionine; L-Ornithine; L-Phenylalanine; Acetaldehyde; L-Cysteine; D-Alanine; Putrescine; L-Histidine; L-Proline; Phenylpyruvate; L-Threonine; D-Glutamate; D-Aspartate; 5-Aminopentanoate; 2,5-Dioxopentanoate; D-Ornithine; N-Acetyl-L-glutamate; LL-2,6-Diaminoheptanedioate; meso-2,6-Diaminoheptanedioate; UDP-N-acetylmuramoyl-L-alanyl-D-glutamate; D-Lysine; D-Serine; D-Proline; D-Arginine; D-Cysteine; D-Glutamine; D-Threonine; D-Methionine; D-Alanyl-D-alanine; 5-Amino-2-oxopentanoic acid; Hydroxyproline; 4-Methylthio-2-oxobutanoic acid; Bacitracin; Cadaverine; D-Lombricine; 5-Oxo-D-proline; D-Phenylalanine; N-Phospho-D-lombricine; 6-Amino-2-oxohexanoate; 2-Amino-4-oxopentanoic acid; cis-4-Hydroxy-D-proline; 1-Pyrroline-2-carboxylate; 5-Guanidino-2-oxopentanoate; 5-D-Glutamyl-D-glutamyl-peptide; (2R,4S)-2,4-Diaminopentanoate; O-D-Alanyl-poly(ribitol phosphate); 1-Pyrroline-4-hydroxy-2-carboxylate; D-Alanyl-alanyl-poly(glycerolphosphate); (2R,5S)-2,5-Diaminohexanoate; N-Acetyl-D-phenylalanine; 2-Amino-5-oxohexanoate; Linatine; 2-Oxo-4-hydroxy-5-aminovalerate; Pyrrole-2-carboxylate; D-Histidine; Staphylopine; (2S)-2-Amino-4-{[(1R)-1-carboxy-2-(1H-imidazol-4-yl)ethyl]amino}butanoate; N-Acetyl-D-glutamate

Related pathways:
* Glycolysis / Gluconeogenesis; Citrate cycle (TCA cycle); Alanine, aspartate and glutamate metabolism; Glycine, serine and threonine metabolism; Cysteine and methionine metabolism; Lysine degradation; Arginine and proline metabolism; Histidine metabolism; Phenylalanine metabolism; Pyruvate metabolism
